# Cellular respiration > oxidative phosphorylation > cytochrome c > CCM cytochrome c maturation system (system I) > apocytochrome-heme assembly complex > component CcmFn

Organism: Quercus lobata
Source: MapMan bin assignment (PLAZA 5.0)

Genes assigned to this bin (1):
- QL02p008127

Identifier: 2.4.4.2.3.2
Parent bin: Cellular respiration > oxidative phosphorylation > cytochrome c > CCM cytochrome c maturation system (system I) > apocytochrome-heme assembly complex
